Organism: Aspergillus caelatus. Proteins placed by automatic annotation (unreviewed entries).

Sub-pathway: (S)-dihydroorotate from bicarbonate
Step 2 of 3: aspartate carbamoyltransferase (EC 2.1.3.2); carbamoyl-phosphate synthase (glutamine-hydrolyzing) (EC 6.3.5.5); carbamoyl-phosphate synthase (ammonia) (EC 6.3.4.16); glutaminase (EC 3.5.1.2). Genes: BDV27DRAFT_67858 (A0A5N6ZLP8)
  carbamoyl phosphate + L-aspartate = N-carbamoyl-L-aspartate + phosphate + H(+) [RHEA:20013]
  hydrogencarbonate + L-glutamine + 2 ATP + H2O = carbamoyl phosphate + L-glutamate + 2 ADP + phosphate + 2 H(+) [RHEA:18633]
  hydrogencarbonate + NH4(+) + 2 ATP = carbamoyl phosphate + 2 ADP + phosphate + 2 H(+) [RHEA:18029]
  L-glutamine + H2O = L-glutamate + NH4(+) [RHEA:15889]

Sub-pathway: orotate from (S)-dihydroorotate (quinone route)
Step 1 of 1: dihydroorotate dehydrogenase (quinone) (EC 1.3.5.2). Genes: BDV27DRAFT_135419 (A0A5N6ZSD2)
  (S)-dihydroorotate + a quinone = orotate + a quinol [RHEA:30187]

Sub-pathway: UMP from orotate
Step 1 of 2: orotate phosphoribosyltransferase (EC 2.4.2.10). Genes: BDV27DRAFT_135313 (A0A5N6ZRW8)
  orotidine 5'-phosphate + diphosphate = orotate + 5-phospho-alpha-D-ribose 1-diphosphate [RHEA:10380]
Step 2 of 2: orotidine-5'-phosphate decarboxylase (EC 4.1.1.23). Genes: BDV27DRAFT_135552 (A0A5N6ZQG4)
  orotidine 5'-phosphate + H(+) = UMP + CO2 [RHEA:11596]

Not placed at a step:
Other members. Genes: BDV27DRAFT_93389 (A0A5N7ACG7)

Pathway: UMP biosynthesis via de novo pathway (pyrimidine metabolism) in Aspergillus caelatus.
